Phospholipid metabolism in Halobacillus litoralis

Class: Lipid metabolism. Proteins placed by automatic annotation (unreviewed entries).

Member: acyl phosphate:glycerol-3-phosphate acyltransferase (EC 2.3.1.275). Genes: plsY (HLI_01105, A0A410M7N7), plsY (GLV98_03785, A0A845DZ18)
  an acyl phosphate + sn-glycerol 3-phosphate = a 1-acyl-sn-glycero-3-phosphate + phosphate [RHEA:34075]
Member: phosphate acyltransferase (EC 2.3.1.274). Genes: plsX (HLI_01855, A0A410M8K3), plsX (GLV98_04515, A0A845EAF6)
  a fatty acyl-[ACP] + phosphate = an acyl phosphate + holo-[ACP] [RHEA:42292]
